MapMan bin: DNA damage response > homologous recombination repair (HR) > BRCA1-BARD1 DNA-damage response heterodimer
Species: Lotus japonicus
Database: MapMan bin assignment (PLAZA 5.0)
Identifier: 14.3.1
Parent bin: DNA damage response > homologous recombination repair (HR)
Child terms with annotated genes: DNA damage response > homologous recombination repair (HR) > BRCA1-BARD1 DNA-damage response heterodimer > component BRCA1/BARD1 (3)

DNA damage response > homologous recombination repair (HR) > BRCA1-BARD1 DNA-damage response heterodimer > component BRCA1/BARD1 (3):
- Lj6g0021423
- Lj1g0010012
- Lj3g0013945
